Sterol Biosynthesis in Aquimarina macrocephali JAMB N27
Subsystem of EMBL GEMs Aquimarina macrocephali JAMB N27, a genome-scale metabolic model of Aquimarina macrocephali JAMB N27. It holds 3 reactions and 1 gene.
The model file names no subsystems; reactions are grouped by the subsystem or pathway that their identifiers have in BiGG, VMH, KEGG or MetaCyc, so a group may be only a fragment of its pathway.

- UTP + R Mevalonate => H+ + UDP + R 5 Phosphomevalonate in the cytosol. Mevalonate kinase  utp (EC 2.7.1.36), no gene assigned.
- ATP + R 5 Phosphomevalonate => ADP + R 5 Diphosphomevalonate in the cytosol. Phosphomevalonate kinase (EC 2.7.4.2), no gene assigned.
- ATP + R 5 Diphosphomevalonate => ADP + CO2 + Isopentenyl diphosphate + Phosphate in the cytosol. Diphosphomevalonate decarboxylase (EC 4.1.1.33), encoded by WP_024772463.1.